Organism: Polynucleobacter cosmopolitanus. Proteins placed by automatic annotation (unreviewed entries).

Sub-pathway: 7,8-dihydroneopterin triphosphate from GTP
Step 1 of 1: GTP cyclohydrolase I (EC 3.5.4.16). Genes: AOC33_06900 (A0A229FSW0), folE2 (AOC33_00395, A0A229FUC8), folE2 (AOC33_01645, A0A229FUZ5)
  GTP + H2O = 7,8-dihydroneopterin 3'-triphosphate + formate + H(+) [RHEA:17473]

Pathway: 7,8-dihydroneopterin triphosphate biosynthesis (cofactor biosynthesis) in Polynucleobacter cosmopolitanus.
